A KEGG organism pathway
Organism: Vicugna pacos (alpaca) (Eukaryotes > Animals > Mammals > Artiodactyla)
Projected from a reference pathway through KEGG orthologs, so not all of it need apply to this organism.

Interactions and regulation (reference wiring, genes placed by orthology):
- Key: -> activation, -| inhibition, => induced expression, =| repressed expression, --- binding, -+- dissociation, ..> indirect effect, -/- lost interaction, ... state change.
- ABL1/BCR -> GRB2; 102537862 [STAT5A]/102538126 [STAT5B]
- ABL1/BCR -> the complex of CRKL/CRK + CBL; SHC1 group (SHC1, SHC2, SHC3, SHC4) (phosphorylation)
- ABL1/BCR ..> MYC
- the complex of CRKL/CRK + CBL -> PIK3CD group (PIK3CD, PIK3CB, PIK3CA, PIK3R1, PIK3R3, PIK3R2)
- PIK3CD group is linked to AKT1/AKT3/AKT2 via Phosphatidylinositol-3,4,5-trisphosphate
- AKT1/AKT3/AKT2 -> CHUK/IKBKB/IKBKG; MDM2 (phosphorylation)
- AKT1/AKT3/AKT2 -| BAD; CDKN1B (phosphorylation)
- BAD -| BCL2L1
- CHUK/IKBKB/IKBKG phosphorylates NFKBIA
- MDM2 -| TP53
- GRB2 -> GAB2; SOS2/SOS1
- GAB2 -> PIK3CD group; PTPN11/102539029 [PTPN11]
- SOS2/SOS1 -> HRAS/KRAS/NRAS
- HRAS/KRAS/NRAS -> BRAF/RAF1/ARAF
- BRAF/RAF1/ARAF -> MAP2K1/MAP2K2 (phosphorylation)
- MAP2K1/MAP2K2 -> MAPK1/MAPK3 (phosphorylation)
- 102537862 [STAT5A]/102538126 [STAT5B] => BCL2L1
- NFKB1/RELA -+- NFKBIA
- TP53 => CDKN1A
- CDKN1A -| the complex of CDK4/CDK6 + CCND1
- the complex of CDK4/CDK6 + CCND1 phosphorylates RB1
- TP53 -/- CDKN1A; GADD45A/GADD45B/GADD45G; BAX; BAK1; DDB2; POLK
- E2F1/E2F2/E2F3 -+- RB1
- TGFB1/TGFB2/TGFB3 -> the complex of TGFBR2 + TGFBR1
- the complex of TGFBR2 + TGFBR1 -> SMAD3 (phosphorylation)
- SMAD4 --- SMAD3
- MECOM -> the complex of HDAC1/HDAC2 + CTBP2/CTBP1
- MECOM/RUNX1 -> the complex of HDAC1/HDAC2 + CTBP2/CTBP1

Genes:
- PIK3CD (102524821): phosphatidylinositol 4,5-bisphosphate 3-kinase catalytic subunit delta isoform [K00922; EC 2.7.1.153]
- PIK3CB (102540289): phosphatidylinositol 4,5-bisphosphate 3-kinase catalytic subunit beta isoform [K00922; EC 2.7.1.153]
- PIK3CA (102543068): phosphatidylinositol 4,5-bisphosphate 3-kinase catalytic subunit alpha isoform [K00922; EC 2.7.1.153]
- CDK4 (102532580): cyclin-dependent kinase 4 isoform X1 [K02089; EC 2.7.11.22]
- CDK6 (102538603): cyclin-dependent kinase 6 [K02091; EC 2.7.11.22]
- BAD (102538813): bcl2-associated agonist of cell death isoform X2 [K02158]
- BAX (102543566): apoptosis regulator BAX isoform X1 [K02159]
- NFKB1 (102532161): nuclear factor NF-kappa-B p105 subunit isoform X1 [K02580]
- PIK3R1 (102532395): phosphatidylinositol 3-kinase regulatory subunit alpha isoform X1 [K02649]
- PIK3R3 (102536225): phosphoinositide-3-kinase regulatory subunit alpha/beta/delta [K02649]
- PIK3R2 (102536302): phosphatidylinositol 3-kinase regulatory subunit beta [K02649]
- HRAS (102525363): GTPase HRas isoform X1 [K02833]
- SOS2 (102541429): son of sevenless homolog 2 [K03099]
- SOS1 (102543818): son of sevenless homolog 1 isoform X1 [K03099]
- POLK (102543754): DNA polymerase kappa isoform X1 [K03511; EC 2.7.7.7]
- GRB2 (102532895): growth factor receptor-bound protein 2 [K04364]
- BRAF (102528789): serine/threonine-protein kinase B-raf isoform X1 [K04365; EC 2.7.11.1]
- RAF1 (102543308): RAF proto-oncogene serine/threonine-protein kinase isoform X1 [K04366; EC 2.7.11.1]
- MAP2K1 (102530118): dual specificity mitogen-activated protein kinase kinase 1 [K04368; EC 2.7.12.2]
- MAP2K2 (102534668): dual specificity mitogen-activated protein kinase kinase 2 [K04369; EC 2.7.12.2]
- MAPK1 (102528720): mitogen-activated protein kinase 1 [K04371; EC 2.7.11.24]
- MAPK3 (102536713): mitogen-activated protein kinase 3 [K04371; EC 2.7.11.24]
- MYC (102541072): myc proto-oncogene protein [K04377]
- TGFBR2 (102529547): TGF-beta receptor type-2 isoform X1 [K04388; EC 2.7.11.30]
- GADD45A (102529235): growth arrest and DNA damage-inducible protein GADD45 alpha isoform X1 [K04402]
- GADD45B (102540823): growth arrest and DNA damage-inducible protein GADD45 beta [K04402]
- GADD45G (102544589): growth arrest and DNA damage-inducible protein GADD45 gamma-like [K04402]
- CRKL (102533491): crk-like protein [K04438]
- CRK (102539935): adapter molecule crk isoform X1 [K04438]
- TP53 (102530959): cellular tumor antigen p53 [K04451]
- AKT1 (102526860): RAC-alpha serine/threonine-protein kinase isoform X1 [K04456; EC 2.7.11.1]
- AKT3 (102542031): RAC-gamma serine/threonine-protein kinase isoform X1 [K04456; EC 2.7.11.1]
- AKT2 (102546009): RAC-beta serine/threonine-protein kinase isoform X1 [K04456; EC 2.7.11.1]
- MECOM (102545172): histone-lysine N-methyltransferase MECOM isoform X5 [K04462; EC 2.1.1.367]
- CHUK (102534431): LOW QUALITY PROTEIN: inhibitor of nuclear factor kappa-B kinase subunit alpha [K04467; EC 2.7.11.10]
- CTBP2 (102532190): C-terminal-binding protein 2 isoform X1 [K04496; EC 1.1.1.428]
- CTBP1 (102533441): C-terminal-binding protein 1 isoform X1 [K04496; EC 1.1.1.428]
- SMAD4 (102532183): mothers against decapentaplegic homolog 4 [K04501]
- CCND1 (102529872): G1/S-specific cyclin-D1 [K04503]
- BCL2L1 (102530957): bcl-2-like protein 1 isoform X1 [K04570]
- TGFBR1 (102526363): TGF-beta receptor type-1 isoform X1 [K04674; EC 2.7.11.30]
- CBL (102534267): E3 ubiquitin-protein ligase CBL [K04707; EC 2.3.2.27]
- NFKBIA (102524630): NF-kappa-B inhibitor alpha [K04734]
- RELA (102540197): transcription factor p65 isoform X1 [K04735]
- HDAC1 (102531069): histone deacetylase 1 [K06067; EC 3.5.1.98]
- HDAC2 (102540818): histone deacetylase 2 [K06067; EC 3.5.1.98]
- SHC1 (102526482): SHC-transforming protein 1 isoform X1 [K06279]
- RB1 (102545797): LOW QUALITY PROTEIN: retinoblastoma-associated protein [K06618]
- ABL1 (102528583): tyrosine-protein kinase ABL1 isoform X2 [K06619; EC 2.7.10.2]
- E2F3 (102539538): transcription factor E2F3 isoform X1 [K06620]
- CDKN1B (102534959): cyclin-dependent kinase inhibitor 1B [K06624]
- CDKN1A (102538980): cyclin-dependent kinase inhibitor 1 isoform X2 [K06625]
- MDM2 (102536736): E3 ubiquitin-protein ligase Mdm2 isoform X1 [K06643; EC 2.3.2.27]
- IKBKB (102528824): inhibitor of nuclear factor kappa-B kinase subunit beta isoform X1 [K07209; EC 2.7.11.10]
- IKBKG (102541871): NF-kappa-B essential modulator isoform X1 [K07210]
- PTPN11 (102529754): tyrosine-protein phosphatase non-receptor type 11 isoform X3 [K07293; EC 3.1.3.48]
- 102539029: tyrosine-protein phosphatase non-receptor type 11-like [K07293; EC 3.1.3.48]
- KRAS (102529990): GTPase KRas isoform X2 [K07827]
- NRAS (102534785): GTPase NRas [K07828]
- GAB2 (102524978): GRB2-associated-binding protein 2 isoform X2 [K08091]
- RUNX1 (102539586): runt-related transcription factor 1 [K08367]
- ARAF (102529339): serine/threonine-protein kinase A-Raf isoform X1 [K08845; EC 2.7.11.1]
- BCR (102543912): breakpoint cluster region protein isoform X1 [K08878; EC 2.7.11.1]
- E2F2 (102525226): transcription factor E2F2 [K09389]
- DDB2 (102532209): DNA damage-binding protein 2 isoform X7 [K10140]
- 102537862: signal transducer and activator of transcription 5A [K11223]
- 102538126: signal transducer and activator of transcription 5B [K11224]
- TGFB1 (102539136): transforming growth factor beta-1 proprotein precursor [K13375]
- TGFB2 (102543548): transforming growth factor beta-2 proprotein isoform X1 [K13376]
- TGFB3 (102534848): transforming growth factor beta-3 proprotein [K13377]
- BAK1 (102528494): bcl-2 homologous antagonist/killer isoform X1 [K14021]
- SHC2 (102526634): SHC-transforming protein 2 isoform X1 [K17447]
- SHC3 (102541852): SHC-transforming protein 3 [K17448]
- SHC4 (102528702): SHC-transforming protein 4 [K17449]
- E2F1 (102527293): transcription factor E2F1 [K17454]
- SMAD3 (102531396): mothers against decapentaplegic homolog 3 [K23605]

Name of this pathway: Chronic myeloid leukemia - Vicugna pacos (alpaca)
KEGG pathway vpc05220
Class: Human Diseases > Cancer: specific types
